Riboflavin/FAD biosynthesis in Cylindrospermum stagnale PCC 7417

Genome GCF_000317535.1 (Cyanobacteriota); 8 of 12 orthologous groups present.

- ribA, GTP cyclohydrolase II (COG0807; EC 3.5.4.25): CYLST_RS11320 (WP_015207861.1, 419 aa), CYLST_RS26805 (WP_015210876.1, 557 aa)
  GTP + 4 H2O = 2,5-diamino-6-hydroxy-4-(5-phosphoribosylamino)-pyrimidine + formate + 2 phosphate + 3 H(+)
- ArfB, 2-amino-5-formylamino-6-ribosylaminopyrimidin-4-one 5'-monophosphate deformylase (COG1402; EC 3.5.1.102): CYLST_RS27005 (WP_015210920.1, 248 aa)
  2-amino-5-formylamino-6-(5-phospho-D-ribosylamino)pyrimidin-4(3H)-one + H2O = 2,5-diamino-6-(1-D-ribosylamino)pyrimidin-4(3H)-one 5'-phosphate + formate + H(+)
- RibD1, Diaminohydroxyphosphoribosylaminopyrimidine deaminase (COG0117; EC 3.5.4.26): CYLST_RS23225 (WP_015210185.1, 402 aa)
  2,5-diamino-6-hydroxy-4-(5-phosphoribosylamino)-pyrimidine + H2O + H(+) = 5-amino-6-(5-phospho-D-ribosylamino)uracil + NH4(+)
- RibD2, 5-amino-6-(5-phosphoribosylamino)uracil reductase (COG1985; EC 1.1.1.193): CYLST_RS09820 (WP_015207564.1, 250 aa), CYLST_RS23225 (WP_015210185.1, 402 aa)
  5-amino-6-(5-phospho-D-ribitylamino)uracil + NADP(+) = 5-amino-6-(5-phospho-D-ribosylamino)uracil + NADPH + H(+)
- RibB, 3,4-dihydroxy-2-butanone 4-phosphate synthase (COG0108; EC 4.1.99.12): CYLST_RS26805 (WP_015210876.1, 557 aa)
  D-ribulose 5-phosphate = (2S)-2-hydroxy-3-oxobutyl phosphate + formate + H(+)
- RibE, 6,7-dimethyl-8-ribityllumazine synthase (COG0054; EC 2.5.1.78): CYLST_RS12665 (WP_015208124.1, 190 aa)
  (2S)-2-hydroxy-3-oxobutyl phosphate + 5-amino-6-(D-ribitylamino)uracil = 6,7-dimethyl-8-(1-D-ribityl)lumazine + phosphate + 2 H2O + H(+)
- RibC, Riboflavin synthase (COG0307; EC 2.5.1.9): CYLST_RS16860 (WP_015208933.1, 226 aa)
  2 6,7-dimethyl-8-(1-D-ribityl)lumazine + H(+) = 5-amino-6-(D-ribitylamino)uracil + riboflavin
- RibF1, FAD synthase (COG0196; EC 2.7.7.2): CYLST_RS00735 (WP_015205794.1, 362 aa)
  FMN + ATP + H(+) = FAD + diphosphate
Not found in this genome: gch3 (COG2429), RibCA (COG1731), RifK (COG1339), RibL (COG0615)
